LPS core biosynthesis in Pseudobdellovibrio exovorus JSS

Class: Bacterial outer membrane biogenesis. Proteins placed by automatic annotation (unreviewed entries).

Member: lipid IVA 3-deoxy-D-manno-octulosonic acid transferase (EC 2.4.99.12). Genes: A11Q_1003 (M4VPZ7)
  lipid IVA (E. coli) + CMP-3-deoxy-beta-D-manno-octulosonate = alpha-Kdo-(2->6)-lipid IVA (E. coli) + CMP + H(+) [RHEA:28066]
